Fructose and mannose metabolism in Bacteroides coprosuis DSM 18011
Subsystem of AGORA2 Bacteroides coprosuis DSM 18011, a genome-scale metabolic model of Bacteroides coprosuis DSM 18011, version 2.01. It holds 7 reactions and 7 genes.

1. D-Fructose 1-Phosphate D-Glyceraldehyde-3-Phosphate-Lyase, EC 4.1.2.13
   D-Fructose 1-phosphate <=> Dihydroxyacetone phosphate + D-Glyceraldehyde  (cytosol)
   Genes: BCOP_RS04845

2. Hexokinase (D-Fructose:ATP), EC 2.7.1.1, 2.7.1.4
   ATP + D-Fructose => ADP + D-Fructose 6-phosphate + H+  (cytosol)

3. Mannose-6-Phosphate Isomerase, EC 5.3.1.8
   D-Mannose 6-phosphate <=> D-Fructose 6-phosphate  (cytosol)
   Genes: BCOP_RS11090 or BCOP_RS07800

4. Mannose-1-Phosphate Guanylyltransferase (GDP), EC 2.7.7.22
   GDP + H+ + D-Mannose 1-phosphate => GDP-alpha-D-mannose(2-) + phosphate  (cytosol)
   Genes: BCOP_RS01990

5. GDP-D-Mannose Dehydratase, EC 4.2.1.47
   GDP-alpha-D-mannose(2-) => GDP-4-dehydro-6-deoxy-alpha-D-mannose(2-) + H2O  (cytosol)
   Genes: BCOP_RS09460

6. GDP-L-Fucose Synthase, EC 1.1.1.271
   GDP-4-dehydro-6-deoxy-alpha-D-mannose(2-) + H+ + NADPH => GDP-L-fucose(2-) + NADP+  (cytosol)
   Genes: BCOP_RS09455

7. Phosphomannomutase, EC 5.4.2.8
   D-Mannose 1-phosphate <=> D-Mannose 6-phosphate  (cytosol)
   Genes: BCOP_RS00605